CTP biosynthesis via de novo pathway in Burkholderia plantarii

Class: Pyrimidine metabolism. Proteins placed by automatic annotation (unreviewed entries).

Sub-pathway: UDP from UMP (UMPK route)
Step 1 of 1: UMP kinase (EC 2.7.4.22). Genes: pyrH (BGL_1c24590, A0A0B6RNR8)
  UMP + ATP = UDP + ADP [RHEA:24400]

Sub-pathway: CTP from UDP
Step 2 of 2: CTP synthase (glutamine hydrolyzing) (EC 6.3.4.2). Genes: pyrG (BGL_1c26090, A0A0B6RUM0)
  UTP + L-glutamine + ATP + H2O = CTP + L-glutamate + ADP + phosphate + 2 H(+) [RHEA:26426]
  UTP + NH4(+) + ATP = CTP + ADP + phosphate + 2 H(+) [RHEA:16597]
  L-glutamine + H2O = L-glutamate + NH4(+) [RHEA:15889]
